Lipoic acid metabolism - Geminocystis sp. NIES-3708
KEGG pathway gee00785
Organism: Geminocystis sp. NIES-3708 (Prokaryotes > Bacteria > Cyanobacteriota > Geminocystis)
Genes are placed on KEGG's reference pathway by orthology. The organism may not use every step.
Class: Metabolism > Metabolism of cofactors and vitamins

## Pyruvate oxidation, pyruvate => acetyl-CoA (module M00307, complete in this genome)
(1) Pyruvate + Thiamin diphosphate => 2-(alpha-Hydroxyethyl)thiamine diphosphate. Pyruvate + Thiamin diphosphate <=> 2-(alpha-Hydroxyethyl)thiamine diphosphate + CO2 (R00014, EC 1.2.4.1). Catalysed by pyruvate dehydrogenase E1 component subunit alpha: GM3708_2449; pyruvate dehydrogenase E1 component subunit beta: GM3708_3446.
(2) 2-(alpha-Hydroxyethyl)thiamine diphosphate + Enzyme N6-(lipoyl)lysine <=> [Dihydrolipoyllysine-residue acetyltransferase] S-acetyldihydrolipoyllysine + Thiamin diphosphate (R03270, EC 1.2.4.1). Catalysed by pyruvate dehydrogenase E1 component subunit alpha: GM3708_2449; pyruvate dehydrogenase E1 component subunit beta: GM3708_3446.
(3) [Dihydrolipoyllysine-residue acetyltransferase] S-acetyldihydrolipoyllysine => Acetyl-CoA + Enzyme N6-(dihydrolipoyl)lysine. Acetyl-CoA + Enzyme N6-(dihydrolipoyl)lysine <=> CoA + [Dihydrolipoyllysine-residue acetyltransferase] S-acetyldihydrolipoyllysine (R02569, EC 2.3.1.12). Catalysed by pyruvate dehydrogenase E2 component (dihydrolipoyllysine-residue acetyltransferase): GM3708_894.
* Alternative to steps 1-3: Pyruvate => Acetyl-CoA. Pyruvate + CoA + NAD+ <=> Acetyl-CoA + CO2 + NADH + H+ (R00209, EC 1.2.1.104). Catalysed by pyruvate dehydrogenase E1 component subunit alpha: GM3708_2449; pyruvate dehydrogenase E1 component subunit beta: GM3708_3446; dihydrolipoyl dehydrogenase: GM3708_3063; pyruvate dehydrogenase E2 component (dihydrolipoyllysine-residue acetyltransferase): GM3708_894.
(4) Enzyme N6-(dihydrolipoyl)lysine <=> Enzyme N6-(lipoyl)lysine. Enzyme N6-(dihydrolipoyl)lysine + NAD+ <=> Enzyme N6-(lipoyl)lysine + NADH + H+ (R07618, EC 1.8.1.4). Catalysed by dihydrolipoyl dehydrogenase: GM3708_3063.

## Lipoic acid biosynthesis, plants and bacteria, octanoyl-ACP => dihydrolipoyl-E2/H (module M00881, complete in this genome)
(1) Octanoyl-[acp] => [Lipoyl-carrier protein E2]-N6-octanoyl-L-lysine. Octanoyl-[acp] + Lipoyl-carrier protein E2 <=> [Lipoyl-carrier protein E2]-N6-octanoyl-L-lysine + Acyl-carrier protein (R12427, EC 2.3.1.181). Catalysed by lipoyl(octanoyl) transferase: GM3708_26.
(2) [Lipoyl-carrier protein E2]-N6-octanoyl-L-lysine => Enzyme N6-(dihydrolipoyl)lysine. [Lipoyl-carrier protein E2]-N6-octanoyl-L-lysine + [Fe-S] cluster scaffold protein carrying a [4Fe-4S]2+ cluster + 2 S-Adenosyl-L-methionine + 2 Reduced [2Fe-2S] ferredoxin + 8 H+ <=> Enzyme N6-(dihydrolipoyl)lysine + [Fe-S] cluster scaffold protein + 2 Hydrogen sulfide + 4 Fe2+ + 2 L-Methionine + 2 5'-Deoxyadenosine + 2 Oxidized [2Fe-2S] ferredoxin (R12423, EC 2.8.1.8). Catalysed by lipoyl synthase: GM3708_561, GM3708_142.
(3) From the substrate of step 1: Octanoyl-[acp] => [Glycine cleavage system H]-N6-octanoyl-L-lysine. Octanoyl-[acp] + Glycine cleavage system H <=> [Glycine cleavage system H]-N6-octanoyl-L-lysine + Acyl-carrier protein (R12428, EC 2.3.1.181). Catalysed by lipoyl(octanoyl) transferase: GM3708_26.
(4) [Glycine cleavage system H]-N6-octanoyl-L-lysine => Dihydrolipoylprotein. [Glycine cleavage system H]-N6-octanoyl-L-lysine + [Fe-S] cluster scaffold protein carrying a [4Fe-4S]2+ cluster + 2 S-Adenosyl-L-methionine + 2 Reduced [2Fe-2S] ferredoxin + 8 H+ <=> Dihydrolipoylprotein + [Fe-S] cluster scaffold protein + 2 Hydrogen sulfide + 4 Fe2+ + 2 L-Methionine + 2 5'-Deoxyadenosine + 2 Oxidized [2Fe-2S] ferredoxin (R12424, EC 2.8.1.8). Catalysed by lipoyl synthase: GM3708_561, GM3708_142.

## Glycine cleavage system (module M00621, complete in this genome)
(1) Glycine + Lipoylprotein <=> [Protein]-S8-aminomethyldihydrolipoyllysine + CO2 (R03425, EC 1.4.4.2). Catalysed by glycine cleavage system P protein (glycine dehydrogenase): GM3708_3375.
(2) [Protein]-S8-aminomethyldihydrolipoyllysine + Tetrahydrofolate <=> Dihydrolipoylprotein + 5,10-Methylenetetrahydrofolate + Ammonia (R04125, EC 2.1.2.10). Catalysed by glycine cleavage system T protein (aminomethyltransferase): GM3708_1918.
(3) Dihydrolipoylprotein <=> Lipoylprotein. Dihydrolipoylprotein + NAD+ <=> Lipoylprotein + NADH + H+ (R03815, EC 1.8.1.4). Catalysed by dihydrolipoyl dehydrogenase: GM3708_3063.
(4) From the substrate of step 2: Glycine + Tetrahydrofolate => Ammonia + 5,10-Methylenetetrahydrofolate. Glycine + Tetrahydrofolate + NAD+ <=> 5,10-Methylenetetrahydrofolate + Ammonia + CO2 + NADH + H+ (R01221, EC 1.4.1.27). Catalysed by glycine cleavage system P protein (glycine dehydrogenase): GM3708_3375; dihydrolipoyl dehydrogenase: GM3708_3063; glycine cleavage system T protein (aminomethyltransferase): GM3708_1918; glycine cleavage system H protein: GM3708_1856.

## Further reactions
* Links Thiamin diphosphate + 3-Methyl-2-oxobutanoic acid and 2-Methyl-1-hydroxypropyl-ThPP. 3-Methyl-2-oxobutanoic acid + Thiamin diphosphate <=> 2-Methyl-1-hydroxypropyl-ThPP + CO2 (R07599, EC 1.2.4.4). Catalysed by 2-oxoisovalerate dehydrogenase E1 component: GM3708_2220.
* Links 2-Methyl-1-hydroxypropyl-ThPP + Enzyme N6-(lipoyl)lysine and Thiamin diphosphate + [Dihydrolipoyllysine-residue (2-methylpropanoyl)transferase] S-(2-methylpropanoyl)dihydrolipoyllysine. 2-Methyl-1-hydroxypropyl-ThPP + Enzyme N6-(lipoyl)lysine <=> [Dihydrolipoyllysine-residue (2-methylpropanoyl)transferase] S-(2-methylpropanoyl)dihydrolipoyllysine + Thiamin diphosphate (R07600, EC 1.2.4.4). Catalysed by 2-oxoisovalerate dehydrogenase E1 component: GM3708_2220.
* Links Thiamin diphosphate + 4-Methyl-2-oxopentanoate and 3-Methyl-1-hydroxybutyl-ThPP. 4-Methyl-2-oxopentanoate + Thiamin diphosphate <=> 3-Methyl-1-hydroxybutyl-ThPP + CO2 (R07601, EC 1.2.4.4). Catalysed by 2-oxoisovalerate dehydrogenase E1 component: GM3708_2220.
* Links 3-Methyl-1-hydroxybutyl-ThPP + Enzyme N6-(lipoyl)lysine and Thiamin diphosphate + [Dihydrolipoyllysine-residue (2-methylpropanoyl)transferase] S-(3-methylbutanoyl)dihydrolipoyllysine. 3-Methyl-1-hydroxybutyl-ThPP + Enzyme N6-(lipoyl)lysine <=> [Dihydrolipoyllysine-residue (2-methylpropanoyl)transferase] S-(3-methylbutanoyl)dihydrolipoyllysine + Thiamin diphosphate (R07602, EC 1.2.4.4). Catalysed by 2-oxoisovalerate dehydrogenase E1 component: GM3708_2220.
* Links Thiamin diphosphate + (S)-3-Methyl-2-oxopentanoic acid and 2-Methyl-1-hydroxybutyl-ThPP. (S)-3-Methyl-2-oxopentanoic acid + Thiamin diphosphate <=> 2-Methyl-1-hydroxybutyl-ThPP + CO2 (R07603, EC 1.2.4.4). Catalysed by 2-oxoisovalerate dehydrogenase E1 component: GM3708_2220.
* Links 2-Methyl-1-hydroxybutyl-ThPP + Enzyme N6-(lipoyl)lysine and Thiamin diphosphate + [Dihydrolipoyllysine-residue (2-methylpropanoyl)transferase] S-(2-methylbutanoyl)dihydrolipoyllysine. 2-Methyl-1-hydroxybutyl-ThPP + Enzyme N6-(lipoyl)lysine <=> [Dihydrolipoyllysine-residue (2-methylpropanoyl)transferase] S-(2-methylbutanoyl)dihydrolipoyllysine + Thiamin diphosphate (R07604, EC 1.2.4.4). Catalysed by 2-oxoisovalerate dehydrogenase E1 component: GM3708_2220.
* (R)-Lipoate => Lipoyl-AMP. ATP + (R)-Lipoate <=> Diphosphate + Lipoyl-AMP (R07770, EC 6.3.1.20). Catalysed by lipoate---protein ligase: GM3708_2690.
* Octanoic acid => [Lipoyl-carrier protein E2]-N6-octanoyl-L-lysine. ATP + Octanoic acid + Lipoyl-carrier protein E2 <=> [Lipoyl-carrier protein E2]-N6-octanoyl-L-lysine + AMP + Diphosphate (R12429, EC 6.3.1.20). Catalysed by lipoate---protein ligase: GM3708_2690.
* (R)-Lipoate => Lipoylprotein. ATP + (R)-Lipoate + Glycine cleavage system H <=> Lipoylprotein + AMP + Diphosphate (R12433, EC 6.3.1.20). Catalysed by lipoate---protein ligase: GM3708_2690.
* Dihydrolipoate => Dihydrolipoyl-AMP. ATP + Dihydrolipoate <=> Dihydrolipoyl-AMP + Diphosphate (R12434). Catalysed by lipoate---protein ligase: GM3708_2690.
* (R)-Lipoate => Enzyme N6-(lipoyl)lysine. ATP + (R)-Lipoate + Lipoyl-carrier protein E2 <=> Enzyme N6-(lipoyl)lysine + AMP + Diphosphate (R12449, EC 6.3.1.20). Catalysed by lipoate---protein ligase: GM3708_2690.

## Modules complete in this genome
* Glycine cleavage system (M00621)
* Pyruvate oxidation, pyruvate => acetyl-CoA (M00307)
* Lipoic acid biosynthesis, plants and bacteria, octanoyl-ACP => dihydrolipoyl-E2/H (M00881)
